Organism: Asparagus officinalis
Source: MapMan bin assignment (PLAZA 5.0)

Genes assigned to this bin (3):
- evm.TU.AsparagusV1_05.2664.V1.1
- evm.TU.AsparagusV1_04.3190.V1.1
- evm.TU.AsparagusV1_10.755.V1.1

MapMan bin: Lipid metabolism > glycerolipid biosynthesis > phosphatidylglycerol > phosphatidylglycerophosphate phosphatase (PTPMT)
Identifier: 5.2.7.4
Parent bin: Lipid metabolism > glycerolipid biosynthesis > phosphatidylglycerol
